A KEGG organism pathway
Organism: Pseudomonas fluorescens SBW25 (Prokaryotes > Bacteria > other Gammaproteobacteria > Pseudomonas)
Projected from a reference pathway through KEGG orthologs, so not all of it need apply to this organism.

Reactions
- UDP-N-acetyl-alpha-D-glucosamine => UDP-N-acetyl-3-(1-carboxyvinyl)-D-glucosamine. Phosphoenolpyruvate + UDP-N-acetyl-alpha-D-glucosamine <=> UDP-N-acetyl-3-(1-carboxyvinyl)-D-glucosamine + Orthophosphate (R00660, EC 2.5.1.7). Catalysed by UDP-N-acetylglucosamine 1-carboxyvinyltransferase: murA (PFLU_0894).
- UDP-N-acetyl-3-(1-carboxyvinyl)-D-glucosamine => UDP-N-acetylmuramate. UDP-N-acetylmuramate + NAD+ <=> UDP-N-acetyl-3-(1-carboxyvinyl)-D-glucosamine + NADH + H+ (R03191, EC 1.3.1.98). Catalysed by UDP-N-acetylmuramate dehydrogenase: PFLU_3768.
- UDP-N-acetylmuramate => UDP-N-acetylmuramoyl-L-alanine. ATP + UDP-N-acetylmuramate + L-Alanine <=> ADP + Orthophosphate + UDP-N-acetylmuramoyl-L-alanine (R03193, EC 6.3.2.8). Catalysed by UDP-N-acetylmuramate--alanine ligase: murC (PFLU_0948).
- UDP-N-acetylmuramoyl-L-alanine => UDP-N-acetylmuramoyl-L-alanyl-D-glutamate. ATP + UDP-N-acetylmuramoyl-L-alanine + D-Glutamate <=> ADP + Orthophosphate + UDP-N-acetylmuramoyl-L-alanyl-D-glutamate (R02783, EC 6.3.2.9). Catalysed by UDP-N-acetylmuramoylalanine--D-glutamate ligase: murD (PFLU_0945).
- UDP-N-acetylmuramoyl-L-alanyl-gamma-D-glutamyl-L-lysine + D-Alanyl-D-alanine => UDPMurNAc(oyl-L-Ala-D-gamma-Glu-L-Lys-D-Ala-D-Ala). ATP + UDP-N-acetylmuramoyl-L-alanyl-gamma-D-glutamyl-L-lysine + D-Alanyl-D-alanine <=> ADP + Orthophosphate + UDPMurNAc(oyl-L-Ala-D-gamma-Glu-L-Lys-D-Ala-D-Ala) (R04573, EC 6.3.2.10). Catalysed by UDP-N-acetylmuramoyl-tripeptide--D-alanyl-D-alanine ligase: murF (PFLU_0943).
- UDPMurNAc(oyl-L-Ala-D-gamma-Glu-L-Lys-D-Ala-D-Ala) + di-trans,poly-cis-Undecaprenyl phosphate => MurAc(oyl-L-Ala-D-gamma-Glu-L-Lys-D-Ala-D-Ala)-diphospho-undecaprenol. UDPMurNAc(oyl-L-Ala-D-gamma-Glu-L-Lys-D-Ala-D-Ala) + di-trans,poly-cis-Undecaprenyl phosphate <=> UMP + MurAc(oyl-L-Ala-D-gamma-Glu-L-Lys-D-Ala-D-Ala)-diphospho-undecaprenol (R05629, EC 2.7.8.13). Catalysed by phospho-N-acetylmuramoyl-pentapeptide-transferase: mraY (PFLU_0944).
- MurAc(oyl-L-Ala-D-gamma-Glu-L-Lys-D-Ala-D-Ala)-diphospho-undecaprenol => Undecaprenyl-diphospho-N-acetylmuramoyl-(N-acetylglucosamine)-L-alanyl-gamma-D-glutamyl-L-lysyl-D-alanyl-D-alanine. MurAc(oyl-L-Ala-D-gamma-Glu-L-Lys-D-Ala-D-Ala)-diphospho-undecaprenol + UDP-N-acetyl-alpha-D-glucosamine <=> Undecaprenyl-diphospho-N-acetylmuramoyl-(N-acetylglucosamine)-L-alanyl-gamma-D-glutamyl-L-lysyl-D-alanyl-D-alanine + UDP (R05662, EC 2.4.1.227). Catalysed by UDP-N-acetylglucosamine--N-acetylmuramyl-(pentapeptide) pyrophosphoryl-undecaprenol N-acetylglucosamine transferase: murG (PFLU_0947).
- UDP-N-acetylmuramoyl-L-alanyl-D-glutamate => UDP-N-acetylmuramoyl-L-alanyl-gamma-D-glutamyl-meso-2,6-diaminopimelate. ATP + UDP-N-acetylmuramoyl-L-alanyl-D-glutamate + meso-2,6-Diaminoheptanedioate <=> ADP + Orthophosphate + UDP-N-acetylmuramoyl-L-alanyl-gamma-D-glutamyl-meso-2,6-diaminopimelate (R02788, EC 6.3.2.13). Catalysed by UDP-N-acetylmuramoyl-L-alanyl-D-glutamate--2,6-diaminopimelate ligase: murE (PFLU_0942).
- UDP-N-acetylmuramoyl-L-alanyl-gamma-D-glutamyl-meso-2,6-diaminopimelate + D-Alanyl-D-alanine => UDP-N-acetylmuramoyl-L-alanyl-D-glutamyl-6-carboxy-L-lysyl-D-alanyl-D-alanine. ATP + UDP-N-acetylmuramoyl-L-alanyl-gamma-D-glutamyl-meso-2,6-diaminopimelate + D-Alanyl-D-alanine <=> ADP + Orthophosphate + UDP-N-acetylmuramoyl-L-alanyl-D-glutamyl-6-carboxy-L-lysyl-D-alanyl-D-alanine (R04617, EC 6.3.2.10). Catalysed by UDP-N-acetylmuramoyl-tripeptide--D-alanyl-D-alanine ligase: murF.
- UDP-N-acetylmuramoyl-L-alanyl-D-glutamyl-6-carboxy-L-lysyl-D-alanyl-D-alanine + di-trans,poly-cis-Undecaprenyl phosphate => Undecaprenyl-diphospho-N-acetylmuramoyl-L-alanyl-D-glutamyl-meso-2,6-diaminopimeloyl-D-alanyl-D-alanine. UDP-N-acetylmuramoyl-L-alanyl-D-glutamyl-6-carboxy-L-lysyl-D-alanyl-D-alanine + di-trans,poly-cis-Undecaprenyl phosphate <=> UMP + Undecaprenyl-diphospho-N-acetylmuramoyl-L-alanyl-D-glutamyl-meso-2,6-diaminopimeloyl-D-alanyl-D-alanine (R05630, EC 2.7.8.13). Catalysed by phospho-N-acetylmuramoyl-pentapeptide-transferase: mraY.
- Undecaprenyl-diphospho-N-acetylmuramoyl-L-alanyl-D-glutamyl-meso-2,6-diaminopimeloyl-D-alanyl-D-alanine => Undecaprenyl-diphospho-N-acetylmuramoyl-(N-acetylglucosamine)-L-alanyl-D-glutamyl-meso-2,6-diaminopimeloyl-D-alanyl-D-alanine. Undecaprenyl-diphospho-N-acetylmuramoyl-L-alanyl-D-glutamyl-meso-2,6-diaminopimeloyl-D-alanyl-D-alanine + UDP-N-acetyl-alpha-D-glucosamine <=> Undecaprenyl-diphospho-N-acetylmuramoyl-(N-acetylglucosamine)-L-alanyl-D-glutamyl-meso-2,6-diaminopimeloyl-D-alanyl-D-alanine + UDP (R05032, EC 2.4.1.227). Catalysed by UDP-N-acetylglucosamine--N-acetylmuramyl-(pentapeptide) pyrophosphoryl-undecaprenol N-acetylglucosamine transferase: murG.
- UDP-N-acetyl-3-(1-carboxyvinyl)-D-glucosamine => UDP-N-acetylmuramate. UDP-N-acetylmuramate + NADP+ <=> UDP-N-acetyl-3-(1-carboxyvinyl)-D-glucosamine + NADPH + H+ (R03192, EC 1.3.1.98). Catalysed by UDP-N-acetylmuramate dehydrogenase: PFLU_3768.
- D-Alanine <=> D-Alanyl-D-alanine. ATP + 2 D-Alanine <=> ADP + Orthophosphate + D-Alanyl-D-alanine (R01150, EC 6.3.2.4). Catalysed by D-alanine-D-alanine ligase: ddlA (PFLU_0706), ddlB (PFLU_0949).
- trans,trans-Farnesyl diphosphate => di-trans,poly-cis-Undecaprenyl diphosphate. trans,trans-Farnesyl diphosphate + 8 Isopentenyl diphosphate <=> di-trans,poly-cis-Undecaprenyl diphosphate + 8 Diphosphate (R06447, EC 2.5.1.31). Catalysed by undecaprenyl diphosphate synthase: uppS (PFLU_1274).
- di-trans,poly-cis-Undecaprenyl diphosphate => di-trans,poly-cis-Undecaprenyl phosphate. di-trans,poly-cis-Undecaprenyl diphosphate + H2O <=> di-trans,poly-cis-Undecaprenyl phosphate + Orthophosphate (R05627, EC 3.6.1.27). Catalysed by undecaprenyl-diphosphatase: PFLU_2394, PFLU_2809.

Other genes on the map
- mtgA (PFLU_5776): Biosynthetic peptidoglycan transglycosylase (EC (Glycan polymerase) (Peptidoglycan glycosyltransferase MtgA) (PGT) [K03814; EC 2.4.99.28]
- PFLU_0406: DD-transpeptidase (EC (EC (Penicillin-binding protein 1A) (Penicillin-insensitive transglycosylase) (Penicillin-sensitive transpeptidase) (Peptidoglycan TGase) [K05366; EC 2.4.99.28, 3.4.16.4]
- PFLU_5223: Penicillin-binding protein 1B (PBP-1b) (PBP1b) (Murein polymerase) [K05365; EC 2.4.99.28, 3.4.16.4]
- PFLU_0631: Penicillin-insensitive transglycosylase (EC (Peptidoglycan TGase) [K05367; EC 2.4.99.28]
- PFLU_6112: Penicillin-insensitive transglycosylase (EC (Peptidoglycan TGase) [K05367; EC 2.4.99.28]
- ftsW (PFLU_0946): Probable peptidoglycan glycosyltransferase FtsW (PGT) (EC (Cell division protein FtsW) (Cell wall polymerase) (Peptidoglycan polymerase) (PG polymerase) [K03588; EC 2.4.99.28]
- mrdB (PFLU_5422): Peptidoglycan glycosyltransferase MrdB (PGT) (EC (Cell elongation protein RodA) (Cell wall polymerase) (Peptidoglycan polymerase) (PG polymerase) [K05837; EC 2.4.99.28]
- mrdA (PFLU_2064): Peptidoglycan D,D-transpeptidase MrdA (EC (Penicillin-binding protein 2) (PBP-2) [K05515; EC 3.4.16.4]
- PFLU_5423: Peptidoglycan D,D-transpeptidase MrdA (EC (Penicillin-binding protein 2) (PBP-2) [K05515; EC 3.4.16.4]
- PFLU_0941: Peptidoglycan D,D-transpeptidase FtsI (EC (Penicillin-binding protein 3) (PBP-3) [K03587; EC 3.4.16.4]
- PFLU_5419: Serine-type D-Ala-D-Ala carboxypeptidase (EC [K07258; EC 3.4.16.4]
- PFLU_1023: Putative penicillin-binding exported protein [K07259; EC 3.4.16.4, 3.4.21.-]
- PFLU_4599: Family S13 unassigned peptidase [K07259; EC 3.4.16.4, 3.4.21.-]

Name of this pathway: Peptidoglycan biosynthesis - Pseudomonas fluorescens SBW25
KEGG pathway pfs00550
Class: Metabolism > Glycan biosynthesis and metabolism
